A KEGG organism pathway
Organism: Thermococcus gorgonarius (Prokaryotes > Archaea > Methanobacteriota > Thermococcus)
The steps and any description are KEGG's general ones. This genome's genes are matched to them by orthology.

[Reaction sequence 1]
1) 3-Methyl-2-oxobutanoic acid => 2-Dehydropantoate. 5,10-Methylenetetrahydrofolate + 3-Methyl-2-oxobutanoic acid + H2O <=> Tetrahydrofolate + 2-Dehydropantoate (R01226, EC 2.1.2.11). Catalysed by 3-methyl-2-oxobutanoate hydroxymethyltransferase: A3K92_03800.
2) 2-Dehydropantoate <=> (R)-Pantoate. (R)-Pantoate + NADP+ <=> 2-Dehydropantoate + NADPH + H+ (R02472, EC 1.1.1.169). Catalysed by 2-dehydropantoate 2-reductase: A3K92_07655.
3) (R)-Pantoate => (R)-4-Phosphopantoate. ATP + (R)-Pantoate <=> ADP + (R)-4-Phosphopantoate (R09378, EC 2.7.1.169). Catalysed by pantoate kinase: A3K92_02560.
4) (R)-4-Phosphopantoate => D-4'-Phosphopantothenate. ATP + (R)-4-Phosphopantoate + beta-Alanine <=> AMP + Diphosphate + D-4'-Phosphopantothenate (R09379, EC 6.3.2.36). Catalysed by 4-phosphopantoate---beta-alanine ligase: A3K92_06990.
5) D-4'-Phosphopantothenate => (R)-4'-Phosphopantothenoyl-L-cysteine. CTP + D-4'-Phosphopantothenate + L-Cysteine <=> CMP + Diphosphate + (R)-4'-Phosphopantothenoyl-L-cysteine (R04231, EC 6.3.2.5). Catalysed by phosphopantothenoylcysteine decarboxylase / phosphopantothenate---cysteine ligase: A3K92_02195.
6) (R)-4'-Phosphopantothenoyl-L-cysteine => Pantetheine 4'-phosphate. (R)-4'-Phosphopantothenoyl-L-cysteine <=> Pantetheine 4'-phosphate + CO2 (R03269, EC 4.1.1.36). Catalysed by phosphopantothenoylcysteine decarboxylase / phosphopantothenate---cysteine ligase: A3K92_02195.
7) Pantetheine 4'-phosphate <=> Dephospho-CoA. ATP + Pantetheine 4'-phosphate <=> Diphosphate + Dephospho-CoA (R03035, EC 2.7.7.3). Catalysed by pantetheine-phosphate adenylyltransferase: A3K92_07925.
8) Dephospho-CoA => CoA. GTP + Dephospho-CoA <=> GDP + CoA (R12608, EC 2.7.1.237). Catalysed by GTP-dependent dephospho-CoA kinase: A3K92_06810.

[Further reactions]
  L-Aspartate => beta-Alanine. L-Aspartate <=> beta-Alanine + CO2 (R00489, EC 4.1.1.11). Catalysed by tyrosine decarboxylase / aspartate 1-decarboxylase: A3K92_00035.
  Dephospho-CoA => CoA. ATP + Dephospho-CoA <=> ADP + CoA (R00130, EC 2.7.1.24). Catalysed by dephospho-CoA kinase: A3K92_00185.

[Compounds on the reference map, across all species]
CoA; Pyruvate; L-Aspartate; Adenosine 3',5'-bisphosphate; L-Cysteine; beta-Alanine; Uracil; 3-Methyl-2-oxobutanoic acid; L-Valine; Acyl-carrier protein; 5,6-Dihydrouracil; (R)-Pantoate; Spermine; Pantetheine; Pantothenate; Dephospho-CoA; 2-Dehydropantoate; (R)-4-Dehydropantoate; (R)-3,3-Dimethylmalate; Pantetheine 4'-phosphate; 3-Ureidopropionate; D-4'-Phosphopantothenate; Apo-[acyl-carrier protein]; N-((R)-Pantothenoyl)-L-cysteine; (R)-2,3-Dihydroxy-3-methylbutanoate; (R)-4'-Phosphopantothenoyl-L-cysteine; 3-Aminopropanal; Pantothenol; (S)-2-Acetolactate; (R)-4-Phosphopantoate

Name of this pathway: Pantothenate and CoA biosynthesis - Thermococcus gorgonarius
KEGG pathway tgg00770
Class: Metabolism > Metabolism of cofactors and vitamins

[Modules complete in this genome]
  Coenzyme A biosynthesis, archaea, 2-oxoisovalerate => 4-phosphopantoate => CoA (M00914)

[Related pathways]
  Glycolysis / Gluconeogenesis; Pyrimidine metabolism; Alanine, aspartate and glutamate metabolism; Cysteine and methionine metabolism; Arginine and proline metabolism; beta-Alanine metabolism; Propanoate metabolism
